biotin biosynthesis from 8-amino-7-oxononanoate I

Organism: Zostera marina
Source: ZmarinaCyc enzyme list, placed on PMN pathways by enzyme name (computationally predicted pathway/genome database)

Reactions in order:
1. S-adenosyl-L-methionine + (8S)-8-amino-7-oxononanoate <=> S-adenosyl-4-methylsulfanyl-2-oxobutanoate + (7R,8S)-diaminononanoate (EC 2.6.1.62; DAPASYN-RXN)
   enzyme: 7,8-diaminopelargonic acid synthase, encoded by Zosma02g17780
2. (7R,8S)-diaminononanoate + CO2 + ATP => dethiobiotin + phosphate + ADP + 3 H+ (EC 6.3.3.3; DETHIOBIOTIN-SYN-RXN)
   enzyme: dethiobiotin synthetase, encoded by Zosma02g17780, Zosma07g00440
3. 2 S-adenosyl-L-methionine + a sulfurated [sulfur carrier] + dethiobiotin + 2 reduced [2Fe-2S] ferredoxin => an unsulfurated [sulfur carrier] + biotin + 2 5'-deoxyadenosine + 2 L-methionine + 2 oxidized [2Fe-2S] ferredoxin (EC 2.8.1.6; 2.8.1.6-RXN)
   enzyme: biotin synthase, encoded by Zosma03g17710, Zosma02g07210, Zosma05g29170, Zosma01g18600, Zosma04g19310

Genes (7): Zosma02g17780, Zosma07g00440, Zosma03g17710, Zosma02g07210, Zosma05g29170, Zosma01g18600, Zosma04g19310

Identifier: PWY0-1507
Synonyms: biotin biosynthesis from 7-keto-8-aminopelargonate
Pathway class: Biotin Biosynthesis
Linked pathways: (8S)-8-amino-7-oxononanoate -> 8-amino-7-oxononanoate biosynthesis I; (8S)-8-amino-7-oxononanoate -> 8-amino-7-oxononanoate biosynthesis I
Evidence in the reference record: experimental

Summary (from the reference record of this pathway):
General information: biotin is a water soluble, heterocyclic cofactor for a small number of enzymes that facilitate the transfer of CO2 during carboxylation, decarboxylation and transcarboxylation reactions involved in fatty acid and carbohydrate metabolism [PMID 11706201, 15012185]. The biotin-requiring enzymes identified so far (including acetyl-CoA carboxylase, CPLX-6021, propionyl-CoA carboxylase, and pyruvate carboxylase) play essential roles in cell metabolism [PMID 8676868]. Biotin may also have functions in metabolism other than its mere catalytic role as an enzyme cofactor. It has been shown that biotin also carries out non-catalytic functions in the expression of methylcrotonyl-CoA carboxylase in Arabidopsis biotin-auxotroph mutants, by modulating and regulating gene expression [PMID 12644697]. Biotin biosynthesis is found in plants, bacteria (see BIOTIN-SYNTHESIS-PWY) and certain fungi. Although animals and most fungi cannot synthesize their own biotin, a daily intake is required for normal growth and development [PMID 11322938]. The biotin biosynthetic pathway has been explored in detail in bacteria (BIOTIN-SYNTHESIS-PWY). The ongoing success in sequencing whole genomes from other organisms has provided evidence that the general steps in bacterial biotin synthesis are conserved in plants [PMID 11322938]. About this pathway: The biotin pathway has been investigated using biotin-auxotroph mutants of bacteria and Arabidopsis thaliana. In Arabidopsis it could be shown that two enzymes correspond to certain mutations bio1 which has been shown to encode the biotin biosynthetic enzyme 7, 8-diaminopelargonic acid aminotransferase [PMID 8676868] and bio2 which encodes for the biotin synthase [PMID 8680961]. Biotin synthase is regarded as a key enzyme of the pathway. Despite of extensive studies the catalytic mechanism of this last step remains enigmatic and all the components involved in the reaction are not known yet. The reaction involves the insertion of a sulfur atom between the C 6 and C 9 of the imidazolidone ring of dethiobiotin and requires S-adenosyl-methionine (AdoMet) and a physiological reduction system to assemble the thiophene ring of biotin [PMID 0009501126]. During the reaction a radical species is generated by the reductive cleavage of AdoMet to introduce sulfur into dethiobiotin [PMID 11322938, 12714594]. The source of the sulfur in plants is not yet established but it has been proposed that biotin synthase itself may act as immediate sulfur donor hence proposing that biotin synthase is a reactant as well as a catalyst [PMID 9920791]. However, the biotin synthase activity could be clearly demonstrated in Arabidopsis utilizing the synthase and accessory proteins from E. coli [PMID 11706201]. It has been shown that mitochondrial components are necessary for the function of the enzyme, acting similar to the flavodoxin reduction system found in E. coli. The mitochondrial components identified were adrenodoxin, adrenodoxin reductase and cystein desulfurase (Nfs1) which proved to be essential for the plant biotin synthase reaction and accommodates the cellular location of the enzyme [PMID 12714594]. While the plant pathway is very similar to the bacterial one, a stable intermediate (9-mercaptodethiobiotin) was identified from cell cultures of lavender which differs from the pathway found in bacterial cells [PMID 8223585]. This compound is involved in the last step in biotin biosynthesis. The reaction, catalyzed by biotin synthase, is very complex and not yet fully understood. Furthermore, biotin synthase is the only enzyme of the pathway which has been investigated in plants on the molecular level [PMID 8680961, 9428635, 11706201, 12714594]. The enzyme catalyzing the first committed step of the biotin biosynthesis, i.e. 8-amino-7-oxononanoate synthase (AtbioF) is localised in the cytosol and not in the mitochondrium as is the last enzyme of the pathway biotin synthase. That strongly indicates that this pathway is compartimentalized which is also in contrast to the bacterial variant [PMID 16299174]. This complex spatial organization of biotin metabolism is comparable to the tetrahydrofolate biosynthesis (tetrahydrofolate biosynthesis II), another vitamin synthesized only by plants and microorganisms.
